Sulfate assimilation in Colletotrichum nymphaeae SA-01

Class: Sulfur metabolism. Proteins placed by automatic annotation (unreviewed entries).

Member: adenylyl-sulfate kinase (EC 2.7.1.25); sulfate adenylyltransferase (EC 2.7.7.4). Genes: MET3 (CNYM01_07062, A0A135T8Y3)
  adenosine 5'-phosphosulfate + ATP = 3'-phosphoadenylyl sulfate + ADP + H(+) [RHEA:24152]
  sulfate + ATP + H(+) = adenosine 5'-phosphosulfate + diphosphate [RHEA:18133]
